L-lysine biosynthesis via DAP pathway in Campylobacter pinnipediorum subsp. caledonicus

Class: Amino-acid biosynthesis. Proteins placed by automatic annotation (unreviewed entries).

Sub-pathway: (S)-tetrahydrodipicolinate from L-aspartate
Step 1 of 4: aspartate kinase (EC 2.7.2.4). Genes: lysC (CPIN18021_1175, A0A1S6U8D7)
  L-aspartate + ATP = 4-phospho-L-aspartate + ADP [RHEA:23776]
Step 2 of 4: aspartate-semialdehyde dehydrogenase (EC 1.2.1.11). Genes: asd (CPIN18021_0839, A0A1S6U7I5)
  L-aspartate 4-semialdehyde + phosphate + NADP(+) = 4-phospho-L-aspartate + NADPH + H(+) [RHEA:24284]
Step 3 of 4: 4-hydroxy-tetrahydrodipicolinate synthase (EC 4.3.3.7). Genes: dapA (CPIN18021_0640, A0A1S6U704)
  L-aspartate 4-semialdehyde + pyruvate = (2S,4S)-4-hydroxy-2,3,4,5-tetrahydrodipicolinate + H2O + H(+) [RHEA:34171]
Step 4 of 4: 4-hydroxy-tetrahydrodipicolinate reductase (EC 1.17.1.8). Genes: dapB (CPIN18021_1731, A0A1S6U9V3)
  (S)-2,3,4,5-tetrahydrodipicolinate + NADP(+) + H2O = (2S,4S)-4-hydroxy-2,3,4,5-tetrahydrodipicolinate + NADPH + H(+) [RHEA:35331]
  (S)-2,3,4,5-tetrahydrodipicolinate + NAD(+) + H2O = (2S,4S)-4-hydroxy-2,3,4,5-tetrahydrodipicolinate + NADH + H(+) [RHEA:35323]

Sub-pathway: LL-2,6-diaminopimelate from (S)-tetrahydrodipicolinate (succinylase route)
Step 3 of 3: succinyl-diaminopimelate desuccinylase (EC 3.5.1.18). Genes: dapE (CPIN18021_1657, A0A1S6U9M0)
  N-succinyl-(2S,6S)-2,6-diaminopimelate + H2O = (2S,6S)-2,6-diaminopimelate + succinate [RHEA:22608]

Sub-pathway: DL-2,6-diaminopimelate from LL-2,6-diaminopimelate
Step 1 of 1: diaminopimelate epimerase (EC 5.1.1.7). Genes: dapF (CPIN18021_0464, A0A1S6U6G5)
  (2S,6S)-2,6-diaminopimelate = meso-2,6-diaminopimelate [RHEA:15393]

Sub-pathway: L-lysine from DL-2,6-diaminopimelate
Step 1 of 1: diaminopimelate decarboxylase (EC 4.1.1.20). Genes: lysA (CPIN18021_1524, A0A1S6U999)
  meso-2,6-diaminopimelate + H(+) = L-lysine + CO2 [RHEA:15101]

Not placed at a step:
Other members. Genes: dapD (CPIN18021_1060, A0A1S6U842)
